Pentose phosphate pathway - Thermodesulfobacterium commune
KEGG pathway tcm00030
Organism: Thermodesulfobacterium commune (Prokaryotes > Bacteria > Thermodesulfobacteriota > Thermodesulfobacterium)
The steps and any description are KEGG's general ones. This genome's genes are matched to them by orthology.
Class: Metabolism > Carbohydrate metabolism

Pentose phosphate pathway, non-oxidative phase, fructose-6P => ribose-5P (module M00007, complete in this genome)
Step 1: D-Fructose 6-phosphate + D-Glyceraldehyde 3-phosphate <=> D-Erythrose 4-phosphate + D-Xylulose 5-phosphate (R01067, EC 2.2.1.1). Catalysed by transketolase: HL41_05665.
Step 2: D-Erythrose 4-phosphate + D-Fructose 6-phosphate <=> Sedoheptulose 7-phosphate + D-Glyceraldehyde 3-phosphate. Sedoheptulose 7-phosphate + D-Glyceraldehyde 3-phosphate <=> D-Erythrose 4-phosphate + D-Fructose 6-phosphate (R08575, EC 2.2.1.2). Catalysed by transaldolase: HL41_03505.
Step 3: Sedoheptulose 7-phosphate + D-Glyceraldehyde 3-phosphate <=> D-Ribose 5-phosphate + D-Xylulose 5-phosphate (R01641, EC 2.2.1.1). Catalysed by transketolase: HL41_05665.
Step 4: D-Xylulose 5-phosphate <=> D-Ribulose 5-phosphate. D-Ribulose 5-phosphate <=> D-Xylulose 5-phosphate (R01529, EC 5.1.3.1). Catalysed by ribulose-phosphate 3-epimerase: HL41_07515.
Step 5: D-Ribulose 5-phosphate <=> D-Ribose 5-phosphate. D-Ribose 5-phosphate <=> D-Ribulose 5-phosphate (R01056, EC 5.3.1.6). Catalysed by ribose 5-phosphate isomerase B: HL41_00175.

Pentose phosphate pathway (Pentose phosphate cycle) (module M00004, partly present)
Step 1: beta-D-Glucose 6-phosphate => D-Glucono-1,5-lactone 6-phosphate. Reaction R02736 or R10907. No gene is listed for this step.
Step 2: D-Glucono-1,5-lactone 6-phosphate => 6-Phospho-D-gluconate. Reaction R02035. No gene is listed for this step.
Step 3: 6-Phospho-D-gluconate => D-Ribulose 5-phosphate. Reaction R01528 or R10221. No gene is listed for this step.
Step 4: D-Ribulose 5-phosphate <=> D-Xylulose 5-phosphate. Reaction R01529 (HL41_07515), as in step 4 of module M00007.
Step 5: From the product of step 3: D-Ribulose 5-phosphate <=> D-Ribose 5-phosphate. Reaction R01056 (HL41_00175), as in step 5 of module M00007.
Step 6: D-Ribose 5-phosphate + D-Xylulose 5-phosphate <=> Sedoheptulose 7-phosphate + D-Glyceraldehyde 3-phosphate. Reaction R01641 (HL41_05665), as in step 3 of module M00007.
Step 7: Sedoheptulose 7-phosphate + D-Glyceraldehyde 3-phosphate <=> D-Erythrose 4-phosphate + D-Fructose 6-phosphate. Reaction R08575 (HL41_03505), as in step 2 of module M00007.
Step 8: D-Erythrose 4-phosphate + D-Xylulose 5-phosphate <=> D-Fructose 6-phosphate + D-Glyceraldehyde 3-phosphate. Reaction R01067 (HL41_05665), as in step 1 of module M00007.
Step 9: D-Fructose 6-phosphate <=> alpha-D-Glucose 6-phosphate. alpha-D-Glucose 6-phosphate <=> D-Fructose 6-phosphate (R13199, EC 5.3.1.9). Catalysed by glucose-6-phosphate isomerase: HL41_02335.
Step 10: alpha-D-Glucose 6-phosphate <=> beta-D-Glucose 6-phosphate (R02739, EC 5.3.1.9). Catalysed by glucose-6-phosphate isomerase: HL41_02335.

Further reactions
* D-Fructose 6-phosphate => D-Fructose 1,6-bisphosphate. ATP + D-Fructose 6-phosphate <=> ADP + D-Fructose 1,6-bisphosphate (R00756, EC 2.7.1.11). Catalysed by 6-phosphofructokinase 1: HL41_03665.
* D-Fructose 1,6-bisphosphate <=> D-Glyceraldehyde 3-phosphate. D-Fructose 1,6-bisphosphate <=> Glycerone phosphate + D-Glyceraldehyde 3-phosphate (R01068, EC 4.1.2.13). Catalysed by fructose 1,6-bisphosphate aldolase/phosphatase: HL41_04310.
* D-Ribose 5-phosphate <=> 5-Phospho-alpha-D-ribose 1-diphosphate. ATP + D-Ribose 5-phosphate <=> AMP + 5-Phospho-alpha-D-ribose 1-diphosphate (R01049, EC 2.7.6.1). Catalysed by ribose-phosphate pyrophosphokinase: HL41_00730.
* D-Glyceraldehyde => D-Glycerate. D-Glyceraldehyde + H2O + Oxidized ferredoxin <=> D-Glycerate + H+ + Reduced ferredoxin (R08571, EC 1.2.7.5). Catalysed by aldehyde:ferredoxin oxidoreductase: HL41_02390.
* D-Fructose 1,6-bisphosphate => D-Fructose 6-phosphate. D-Fructose 1,6-bisphosphate + H2O <=> D-Fructose 6-phosphate + Orthophosphate (R00762, EC 3.1.3.11). Catalysed by fructose 1,6-bisphosphate aldolase/phosphatase: HL41_04310.
* alpha-D-Glucose 6-phosphate <=> beta-D-Fructose 6-phosphate (R02740, EC 5.3.1.9). Catalysed by glucose-6-phosphate isomerase: HL41_02335.
* alpha-D-Ribose 1-phosphate <=> D-Ribose 5-phosphate (R01057, EC 5.4.2.2). Catalysed by phosphomannomutase / phosphoglucomutase: HL41_00255.

Modules complete in this genome
* PRPP biosynthesis, ribose-5P => PRPP (M00005)
* Pentose phosphate pathway, non-oxidative phase, fructose-6P => ribose-5P (M00007)
